# Teichoic acid biosynthesis - Chryseoglobus sp. 28M-23
KEGG pathway chre00552
Organism: Chryseoglobus sp. 28M-23 (Prokaryotes > Bacteria > Actinomycetota > Microcella)
Projected from a reference pathway through KEGG orthologs, so not all of it need apply to this organism.
Only part of this genome's gene assignments is listed here.
Class: Metabolism > Glycan biosynthesis and metabolism

## Reactions
* di-trans,poly-cis-Undecaprenyl diphosphate => di-trans,poly-cis-Undecaprenyl phosphate. di-trans,poly-cis-Undecaprenyl diphosphate + H2O <=> di-trans,poly-cis-Undecaprenyl phosphate + Orthophosphate (R05627, EC 3.6.1.27). Catalysed by undecaprenyl-diphosphatase: IE160_06585.
* UDP-N-acetyl-D-glucosamine + di-trans,poly-cis-Undecaprenyl phosphate => N-Acetyl-alpha-D-glucosaminyl-diphospho-ditrans,octacis-undecaprenol. UDP-N-acetyl-D-glucosamine + di-trans,poly-cis-Undecaprenyl phosphate <=> N-Acetyl-alpha-D-glucosaminyl-diphospho-ditrans,octacis-undecaprenol + UMP (R12859, EC 2.7.8.33). Catalysed by UDP-GlcNAc:undecaprenyl-phosphate/decaprenyl-phosphate GlcNAc-1-phosphate transferase: IE160_04505.
* CDP-glycerol + 4-O-[(2R)-1-Glycerophospho]-N-acetyl-beta-D-mannosaminyl-(1->4)-N-acetyl-alpha-D-glucosaminyl-diphospho-ditrans,octacis-undecaprenol => PolyGroP-WTA. n CDP-glycerol + 4-O-[(2R)-1-Glycerophospho]-N-acetyl-beta-D-mannosaminyl-(1->4)-N-acetyl-alpha-D-glucosaminyl-diphospho-ditrans,octacis-undecaprenol <=> n CMP + PolyGroP-WTA (R12861, EC 2.7.8.12). Catalysed by CDP-glycerol glycerophosphotransferase: IE160_09420.
